secondary endosymbiont of Ctenarytaina eucalypti

Carbohydrate-active enzymes of this genome, by CAZy family (locus or protein name [GenBank protein]).
Taxonomy ID: 1199245
Lineage: cellular organisms; Bacteria; Pseudomonadati; Pseudomonadota; Gammaproteobacteria; Enterobacterales; Enterobacteriaceae; Enterobacteriaceae incertae sedis; ant, tsetse, mealybug, aphid, etc. endosymbionts; aphid secondary symbionts
GlycosylTransferases (GT) in 13 proteins; Carbohydrate Esterases (CE) in 1 proteins

GT2 (2): A359_07470 [AFP85117.1]; A359_04250 [AFP84818.1]
GT4 (2): A359_04230 [AFP84816.1]; A359_04530 [AFP84846.1]
GT9 (2): A359_07410 [AFP85112.1]; A359_07420 [AFP85113.1]
GT19 (1): A359_09510 (fragment) [AFP85313.1]
GT28 (1): A359_03560 [AFP84751.1]
GT30 (1): A359_04240 (probable fragment) [AFP84817.1]
GT51 (1): A359_09580 [AFP85319.1]
GT81 (1): A359_01060 [AFP84510.1]
GT83 (1): A359_07500 [AFP85120.1]
GT119 (1): A359_02830 [AFP84680.1]
CE11 (1): A359_03510 [AFP84746.1]